Phospholipid metabolism

Organism: Caenorhabditis elegans
Source: Reactome R-CEL-1483257; GO: phospholipid metabolic process (GO:0006644)

Inferred computationally, by protein orthology, from the curated human pathway; names of forms and residue numbers follow that pathway's proteins.

Part of: Metabolism of lipids
Child pathways:
- Glycerophospholipid biosynthesis
- PI Metabolism

PMID: 9242906

Genes (sub-pathways included) (106): B0524.2, C31H1.5, C45B2.6, C45E5.1, C56A3.8, D1054.1, F13H10.5, F52C9.3, K07B1.4, M176.4, M79.2, T12B3.3, Y18H1A.11, Y53G8B.2, Y54F10AR.1, Y65B4BR.1, Y69A2AL.2, Y82E9BR.14, ZC8.6, aap-1, abhd-3.1, abhd-3.2, ace-1, acl-1, acl-11, acl-14, acl-2, acl-3, acl-4, acl-5, acl-6, acl-7, acl-8, age-1, arf-1, atgl-1, cdgs-1, cept-1, cept-2, cest-26, cha-1, chtl-1, cka-1, cka-2, ckb-1, ckb-2, ckb-3, ckb-4, ckc-1, clec-161, crls-1, daf-18, dgat-2, dgtr-1, ech-1.2, eppl-1, ept-1, gpdh-1, gpdh-2, gpdh-3, hadb-1, inpp-1, inpp-4B, inpp-5K, ipla-1, ipla-6, kin-10, kin-3, lid-1, lpin-1, mboa-2, mboa-3, mboa-4, mboa-6, mboa-7, mtm-1, mtm-10, mtm-3, mtm-5, mtm-6, mtm-9, nte-1, nte-2, obr-3, ocrl-1, pcyt-1, pcyt-2.1, pifk-1A, pifk-1B, piki-1, pipp-4P, pisy-1, pitp-1, plag-15, pld-1, ppk-1, ppk-2, pssy-1, pssy-2, sac-2, sacm-1L, strt-10, strt-7, unc-26, vps-15, vps-34